# Autophagy - other - Saccharomyces eubayanus
KEGG pathway seub04136
Organism: Saccharomyces eubayanus (Eukaryotes > Fungi > Ascomycetes > Saccharomycetes)
Derived from the reference map by orthology, which does not show that the pathway is active here.
Class: Cellular Processes > Transport and catabolism

## Interactions and regulation (reference wiring, genes placed by orthology)
Key: -> activation, -| inhibition, => induced expression, =| repressed expression, --- binding, -+- dissociation, ..> indirect effect, -/- lost interaction, ... state change.
DI49_2589 [RAPTOR] --- DI49_3079 [MTOR]/DI49_3181 [MTOR]
DI49_3079 [MTOR]/DI49_3181 [MTOR] --- DI49_4729 [MLST8]
the complex of DI49_2589 [RAPTOR] + DI49_3079 [MTOR]/DI49_3181 [MTOR] + DI49_4729 [MLST8] -| the complex of DI49_1797 [ULK2] + DI49_5629 [ATG13] + DI49_5505 [ATG11] (phosphorylation)
the complex of DI49_2589 [RAPTOR] + DI49_3079 [MTOR]/DI49_3181 [MTOR] + DI49_4729 [MLST8] -> DI49_4116 [IGBP1]
DI49_4116 [IGBP1] -> DI49_0893 [PPP2C]/DI49_0938 [PPP2C]
DI49_0893 [PPP2C]/DI49_0938 [PPP2C] -| the complex of DI49_1797 [ULK2] + DI49_5629 [ATG13] + DI49_5505 [ATG11] (dephosphorylation)
DI49_1797 [ULK2] -> DI49_5629 [ATG13]
DI49_5629 [ATG13] --- DI49_5505 [ATG11]
DI49_3750 [PIK3C3] -> 1-Phosphatidyl-D-myo-inositol (phosphorylation)
DI49_5316 [ATG5] --- DI49_1243 [ATG12]
the complex of DI49_1243 [ATG12] + DI49_5316 [ATG5] -> DI49_0109 [GABARAP] (indirect effect)
the complex of DI49_1243 [ATG12] + DI49_5316 [ATG5] -> DI49_4742 [ATG3]
DI49_4742 [ATG3] -> DI49_0109 [GABARAP]
DI49_4521 [ATG4] -> DI49_0109 [GABARAP]
DI49_4521 [ATG4] -| the complex of DI49_0109 [GABARAP] + Phosphatidylethanolamine
DI49_2575 [ATG7] -> DI49_1243 [ATG12]; DI49_0109 [GABARAP]

## Genes
DI49_2589: KOG1-like protein [K07204]
DI49_3079: TOR1-like protein [K07203; EC 2.7.11.1]
DI49_3181: TOR2-like protein [K07203; EC 2.7.11.1]
DI49_4729: LST8-like protein [K08266]
DI49_1797: ATG1-like protein [K08269; EC 2.7.11.1]
DI49_5629: ATG13-like protein [K08331]
DI49_5505: ATG11-like protein [K08330]
DI49_4116: TAP42-like protein [K17606]
DI49_0893: PPH22-like protein [K04382; EC 3.1.3.16]
DI49_0938: PPH21-like protein [K04382; EC 3.1.3.16]
DI49_0925: ATG9-like protein [K17907]
DI49_4505: ATG2-like protein [K17906]
DI49_1678: ATG18-like protein [K17908]
DI49_5361: ATG21-like protein [K17908]
DI49_5343: VPS30-like protein [K08334]
DI49_3750: VPS34-like protein [K00914; EC 2.7.1.137]
DI49_1129: VPS15-like protein [K08333; EC 2.7.11.1]
DI49_1243: ATG12-like protein [K08336]
DI49_5316: ATG5-like protein [K08339]
DI49_2575: ATG7-like protein [K08337]
DI49_4742: ATG3-like protein [K08343]
DI49_0109: ATG8-like protein [K08341]
DI49_4521: ATG4-like protein [K08342; EC 3.4.22.-]
